# beta-Lactam resistance - Sulfitobacter donghicola
KEGG pathway sdo01501
Organism: Sulfitobacter donghicola (Prokaryotes > Bacteria > Alphaproteobacteria > Sulfitobacter)
Projected from a reference pathway through KEGG orthologs, so not all of it need apply to this organism.
Class: Human Diseases > Drug resistance: antimicrobial

## Interactions and regulation (reference wiring, genes placed by orthology)
- beta-Lactam antibiotics inhibits SD1155_08065 [pbpA], SD1155_09375 [mrcA], SD1155_09845 [pbp3] and SD1155_05990 [abcA].
- beta-Lactam antibiotics indirectly activates SD1155_07300 [oppA] group (SD1155_07300 [oppA], SD1155_07280 [oppB], SD1155_07285 [oppC], SD1155_07290 [oppD], SD1155_07295 [oppF]).

## Genes
- SD1155_07300: peptide ABC transporter substrate-binding protein [K15580]
- SD1155_07280: ABC transporter permease [K15581]
- SD1155_07285: ABC transporter permease [K15582]
- SD1155_07290: peptide ABC transporter ATP-binding protein [K15583]
- SD1155_07295: ABC transporter ATP-binding protein [K10823]
- SD1155_05990: ABC transporter ATP-binding protein [K18104; EC 7.6.2.2]
- SD1155_08065: PASTA domain-containing protein [K12552; EC 3.4.-.-]
- SD1155_09845: penicillin-binding protein 2 [K12553; EC 3.4.-.-]
- SD1155_09375: transglycosylase [K05366; EC 2.4.99.28, 3.4.16.4]
